A KEGG organism pathway
Organism: Streptomyces gardneri (Prokaryotes > Bacteria > Actinomycetota > Streptomyces)
Genes are placed on KEGG's reference pathway by orthology. The organism may not use every step.

[Reaction sequence 1]
(1) Acetyl-CoA <=> Acetyl phosphate. Acetyl-CoA + Orthophosphate <=> CoA + Acetyl phosphate (R00230, EC 2.3.1.8). Catalysed by phosphate acetyltransferase: pta (H4W23_27720).
(2) Acetyl phosphate <=> Acetate. ATP + Acetate <=> ADP + Acetyl phosphate (R00315, EC 2.7.2.1). Catalysed by acetate kinase: H4W23_27715.

[Further reactions]
* L-Cysteate => Taurine. L-Cysteate <=> Taurine + CO2 (R01682, EC 4.1.1.15). Catalysed by glutamate decarboxylase: H4W23_18355.
* 2-Oxoglutarate + Taurine => L-Glutamate + Sulfoacetaldehyde. Taurine + 2-Oxoglutarate <=> Sulfoacetaldehyde + L-Glutamate (R01684, EC 2.6.1.55). Catalysed by taurine---2-oxoglutarate transaminase: H4W23_19020.
* L-Glutamate => 2-Oxoglutarate. L-Glutamate + NAD+ + H2O <=> 2-Oxoglutarate + Ammonia + NADH + H+ (R00243, EC 1.4.1.2). Catalysed by glutamate dehydrogenase: H4W23_15845.
* Taurine => 5-L-Glutamyl-taurine. (5-L-Glutamyl)-peptide + Taurine <=> Peptide + 5-L-Glutamyl-taurine (R01687, EC 2.3.2.2). Catalysed by gamma-glutamyltranspeptidase / glutathione hydrolase: ggt (H4W23_31740).
* L-Alanine <=> Pyruvate. L-Alanine + NAD+ + H2O <=> Pyruvate + Ammonia + NADH + H+ (R00396, EC 1.4.1.1). Catalysed by alanine dehydrogenase: ald (H4W23_08935).
* 3-Sulfino-L-alanine => Hypotaurine. 3-Sulfino-L-alanine <=> Hypotaurine + CO2 (R02466, EC 4.1.1.15). Catalysed by glutamate decarboxylase: H4W23_18355.

This pathway is Taurine and hypotaurine metabolism - Streptomyces gardneri.
KEGG pathway sgx00430
Class: Metabolism > Metabolism of other amino acids

[Modules complete in this genome]
* Phosphate acetyltransferase-acetate kinase pathway, acetyl-CoA => acetate (M00579)
